Clusters of the STRING functional association network
Organism: Bacteroides caccae

Mostly uncharacterized, incl. Methyltransferase (Class A), and Carbohydrate derivative transmembrane transporter activity: CUP77762.1, LptC, yfjD, rlmN_2, CUP77951.1, pdxA1, qseF_2, CUP78059.1, CUP78091.1, CUP78165.1, CUP78199.1
Mixed, incl. Methyltransferase (Class A), and Sigma-54 interaction domain, ATP-binding site 1: rlmN_2, pdxA1, qseF_2, CUP78059.1, CUP78091.1
Mixed, incl. TonB, C-terminal, and Biopolymer transport protein ExbD/TolR: CUO50344.1, CUO59594.1, CUO70896.1, CUO72026.1, oar_1, CUP56753.1, CUP71097.1, CUP92394.1, CUP92446.1, ycfH_2, CUP92518.1, CUP92547.1, CUP92574.1, CUP92590.1, cirA_6
TonB, C-terminal, and TonB-dependent receptor-like: CUO59594.1, CUO72026.1, oar_1, CUP71097.1, cirA_6
Biopolymer transport protein ExbD/TolR, and Signal-anchor: CUP92394.1, CUP92518.1, CUP92547.1, CUP92574.1, CUP92590.1
Mixed, incl. Aspartic-type peptidase activity, and Response to pH: yhiM, yocK, lspA, CUP18870.1, CUP18908.1
Mixed, incl. LOG family, and TatD related DNase: yvdD_1, CUO59208.1, CUO59234.1, rnpA, yidD, ycfH_1
Mostly uncharacterized, incl. Protein of unknown function DUF3098, and Protein transport: CUO50372.1, CUO58835.1, CUO86282.1, CUP21496.1, CUP24050.1, CUP37243.1, ykoD, CUP48478.1, traI_3, CUP53349.1, CUP53382.1, rsmD, CUP55418.1, CUP55499.1, CUP55522.1, nlpD_1, recG, yajL, CUP55746.1, CUP55781.1, tolQ_1, CUP55890.1, CUP84553.1, CUQ04422.1, CUQ06124.1, CUQ26685.1
Mixed, incl. Protein of unknown function DUF3098, and Phosphate transporter: CUO50372.1, CUO58835.1, CUO86282.1, CUP21496.1, CUP24050.1, CUP48478.1, traI_3, CUP53349.1, CUP53382.1, rsmD, CUP84553.1, CUQ06124.1, CUQ26685.1
Mixed, incl. Protein of unknown function DUF3098, and START-like domain superfamily: CUO50372.1, CUO58835.1, CUO86282.1, CUP24050.1, CUP48478.1, CUP84553.1, CUQ06124.1
Mixed, incl. ATP-dependent DNA helicase RecG/Transcription-repair-coupling factor, and DJ-1/PfpI: CUP55418.1, CUP55499.1, CUP55522.1, nlpD_1, recG, yajL, CUP55746.1, CUP55781.1, tolQ_1, CUP55890.1
Mixed, incl. ATP-dependent DNA helicase RecG/Transcription-repair-coupling factor, and DJ-1/PfpI: recG, yajL, CUP55746.1, CUP55781.1, tolQ_1
Rhomboid family, and Peptidase M3A/M3B: dcp, CUP63033.1, CUP63075.1, aarA_2, hupB
Mostly uncharacterized, incl. dephospho-CoA kinase activity, and Phosphorus-oxygen lyase activity: CUO51083.1, dacA, hslR, pth, CUO81385.1, CUO81416.1, nusB, CUO81524.1, coaE, CUO81580.1, CUQ16746.1
Mixed, incl. dephospho-CoA kinase activity, and Positive regulation of catalytic activity: CUO81385.1, CUO81416.1, nusB, CUO81524.1, coaE, CUO81580.1
Mixed, incl. Amide transport, and Acetyltransferase (GNAT) domain: speG, CUO83969.1, sglT_3, CUO84106.1, CUO84139.1, CUO84177.1, CUO84271.1, CUO84306.1
Ribosomal small subunit biogenesis, and tRNA pseudouridine synthesis: truB, rimP, nusA, infB, rbfA
Mixed, incl. Von Willebrand factor (vWF) type A domain, and ATPase, AAA-3: CUP22333.1, CUP22372.1, batE, batD, CUP22491.1, CUP22530.1, CUP22572.1, CUP22607.1, CUP22635.1, ravA
Mixed, incl. SH3-like domain, bacterial-type, and Aerotolerance regulator N-terminal: batE, batD, CUP22491.1, CUP22530.1, CUP22607.1
Mixed, incl. Regulation of cell shape, and Peptidase S26: motB, lepB_1, lepB_2, yqeY, ftsZ, ftsA, murC, murG, ftsW, murD, mraY, murE, penA_1, CUO68380.1, mraW, mraZ, CUO68532.1, CUO68569.1, murF, ddlA, CUO72782.1, racE, zraR_1, norM_1, CUO74346.1, CUO74377.1, yheS_1, pepO, mreB, mreC, mreD, ftsI, mrdB, CUO86500.1, mepA_2, yiaD, pbpD_1, lepB_3, CUP16923.1, mrcA, CUP17128.1, alr, CUP52874.1, envC_2, CUP78347.1, pgeF, CUP78525.1, nlpD_2, sipS, oprF, CUP96136.1, murA, nlpD_3, rseP, murB
Mixed, incl. Regulation of cell shape, and Peptidase S26: lepB_1, lepB_2, yqeY, ftsZ, ftsA, murC, murG, ftsW, murD, mraY, murE, penA_1, CUO68380.1, mraW, mraZ, CUO68532.1, CUO68569.1, murF, ddlA, CUO72782.1, racE, zraR_1, norM_1, CUO74346.1, CUO74377.1, yheS_1, pepO, mreB, mreC, mreD, ftsI, mrdB, lepB_3, CUP16923.1, mrcA, CUP17128.1, alr, CUP52874.1, envC_2, sipS, murA, nlpD_3, rseP, murB
Mixed, incl. Regulation of cell shape, and Penicillin-binding Protein dimerisation domain: yqeY, ftsZ, ftsA, murC, murG, ftsW, murD, mraY, murE, penA_1, CUO68380.1, mraW, mraZ, CUO68532.1, CUO68569.1, murF, ddlA, zraR_1, norM_1, CUO74346.1, CUO74377.1, yheS_1, pepO, mreB, mreC, mreD, ftsI, mrdB, alr, murA, murB
Peptidoglycan biosynthesis, and Cell cycle: yqeY, ftsZ, ftsA, murC, murG, ftsW, murD, mraY, murE, penA_1, CUO68380.1, mraW, mraZ, CUO68532.1, CUO68569.1, murF, ddlA, alr, murA, murB
Peptidoglycan biosynthesis, and Septation: yqeY, ftsZ, ftsA, murC, murG, ftsW, murD, mraY, murE, penA_1, murF, ddlA, alr, murA, murB
Mur ligase, central, and Vancomycin resistance: murC, murG, ftsW, murD, mraY, murE, penA_1, murF, ddlA, alr
Mur ligase, C-terminal, and Vancomycin resistance: murC, murG, ftsW, murD, mraY
Mixed, incl. rRNA (cytosine) methyltransferase activity, and Phosphate acyltransferases: CUO68380.1, mraW, mraZ, CUO68532.1, CUO68569.1
Mixed, incl. Regulation of cell shape, and ABC transporter Uup, C-terminal: zraR_1, norM_1, CUO74346.1, CUO74377.1, yheS_1, pepO, mreB, mreC, mreD, ftsI, mrdB
Mixed, incl. Cell cycle protein, and Penicillin-binding Protein dimerisation domain: mreB, mreC, mreD, ftsI, mrdB
Mixed, incl. Peptidase S26, and PDZ domain 6: lepB_1, lepB_2, lepB_3, CUP16923.1, mrcA, CUP17128.1, CUP52874.1, envC_2, sipS, nlpD_3, rseP
Peptidase S26, and PDZ domain 6: lepB_1, lepB_2, lepB_3, sipS, nlpD_3, rseP
Mixed, incl. OmpA-like domain, and Biosynthetic peptidoglycan transglycosylase: motB, CUO86500.1, mepA_2, yiaD, pbpD_1, oprF, CUP96136.1
Mixed, incl. Copper ion binding, and K Homology domain, type 1: qacR, rluD_2, CUP77527.1, phoK, CUP77659.1, cutC, rny, zapA, CUP80059.1, CUP80087.1
Mixed, incl. Copper ion binding, and K Homology domain, type 1: cutC, rny, zapA, CUP80059.1, CUP80087.1
RNA polymerase, and SNF2-like, N-terminal domain superfamily: CUO64352.1, CUQ04391.1, rpoB, rpoC, rpoA_2
Lipopolysaccharide biosynthesis, and ABC transporters: kdsD, lpxA_1, lpxH, kpsU, CUP19847.1, yqhD, kdsC, lpxD, lpxC, lpxA_2, lpxB, metN2, mlaE, lptB_1, kdsA, CUP84596.1, lptB_2, CUP88983.1, CUP89009.1, miaB_2, CUP89055.1, wbbL_2, mgsA_1, CUP89311.1, lpxK, waaA
Lipopolysaccharide biosynthesis, and Phospholipid transport: kdsD, lpxA_1, lpxH, kpsU, CUP19847.1, kdsC, lpxD, lpxC, lpxA_2, lpxB, metN2, mlaE, lptB_1, kdsA, CUP84596.1, lptB_2, CUP89311.1, lpxK, waaA
Lipopolysaccharide biosynthesis: kdsD, lpxA_1, lpxH, kpsU, kdsC, lpxD, lpxC, lpxA_2, lpxB, kdsA, lpxK, waaA
Lipid A biosynthesis: lpxA_1, lpxD, lpxC, lpxA_2, lpxK, waaA
Mixed, incl. Phospholipid transport, and Permease LptG/LptF-related: CUP19847.1, metN2, mlaE, lptB_1, CUP84596.1, lptB_2, CUP89311.1
